A KEGG organism pathway
Organism: Aneurinibacillus soli (Prokaryotes > Bacteria > Bacilli > Aneurinibacillus)
Projected from a reference pathway through KEGG orthologs, so not all of it need apply to this organism.

Reaction sequence 1
1. UDP => dUDP. dUDP + Thioredoxin disulfide + H2O <=> Thioredoxin + UDP (R02018, EC 1.17.4.1). Catalysed by ribonucleoside-diphosphate reductase alpha chain: nrdZ_1 (CB4_01556), nrdZ_2 (CB4_01557), nrdA (CB4_01980), nrdE2 (CB4_01982); ribonucleoside-diphosphate reductase beta chain: nrdB (CB4_01983).
2. dUDP <=> dUTP. ATP + dUDP <=> ADP + dUTP (R02331, EC 2.7.4.6). Catalysed by nucleoside-diphosphate kinase: ndk (CB4_03072).
3. dUTP => dUMP. dUTP + H2O <=> dUMP + Diphosphate (R02100, EC 3.6.1.23). Catalysed by dUTP diphosphatase: dut (CB4_01897).
4. dUMP => dTMP. dUMP + 5,10-Methylenetetrahydrofolate <=> Dihydrofolate + dTMP (R02101, EC 2.1.1.45). Catalysed by thymidylate synthase: thyA1 (CB4_02607).
5. dTMP => dTDP. ATP + dTMP <=> ADP + dTDP (R02094, EC 2.7.4.9). Catalysed by dTMP kinase: tmk_1 (CB4_00322).
6. dTDP <=> dTTP. ATP + dTDP <=> ADP + dTTP (R02093, EC 2.7.4.6). Catalysed by nucleoside-diphosphate kinase: ndk.

Reaction sequence 2
1. UMP <=> UDP. ATP + UMP <=> ADP + UDP (R00158, EC 2.7.4.22). Catalysed by uridylate kinase: pyrH (CB4_01876).
2. UDP <=> UTP. ATP + UDP <=> ADP + UTP (R00156, EC 2.7.4.6). Catalysed by nucleoside-diphosphate kinase: ndk.
3. UTP => CTP. ATP + UTP + Ammonia <=> ADP + Orthophosphate + CTP (R00571, EC 6.3.4.2). Catalysed by CTP synthase: pyrG (CB4_00561). Alternatively: ATP + UTP + L-Glutamine + H2O <=> ADP + Orthophosphate + CTP + L-Glutamate (R00573, EC 6.3.4.2). Catalysed by CTP synthase: pyrG.
4. CTP <=> CDP. ATP + CDP <=> ADP + CTP (R00570, EC 2.7.4.6). Catalysed by nucleoside-diphosphate kinase: ndk.

Reaction sequence 3
1. ADP => dADP. dADP + Thioredoxin disulfide + H2O <=> Thioredoxin + ADP (R02017, EC 1.17.4.1). Catalysed by ribonucleoside-diphosphate reductase alpha chain: nrdZ_1, nrdZ_2, nrdA, nrdE2; ribonucleoside-diphosphate reductase beta chain: nrdB.
2. dADP => dATP. ATP + dADP <=> ADP + dATP (R01137, EC 2.7.4.6). Catalysed by nucleoside-diphosphate kinase: ndk.
3. New starting compound: GDP => dGDP. dGDP + Thioredoxin disulfide + H2O <=> GDP + Thioredoxin (R02019, EC 1.17.4.1). Catalysed by ribonucleoside-diphosphate reductase alpha chain: nrdZ_1, nrdZ_2, nrdA, nrdE2; ribonucleoside-diphosphate reductase beta chain: nrdB.
4. dGDP => dGTP. ATP + dGDP <=> ADP + dGTP (R01857, EC 2.7.4.6). Catalysed by nucleoside-diphosphate kinase: ndk.
5. New starting compound: CDP => dCDP. dCDP + Thioredoxin disulfide + H2O <=> Thioredoxin + CDP (R02024, EC 1.17.4.1). Catalysed by ribonucleoside-diphosphate reductase alpha chain: nrdZ_1, nrdZ_2, nrdA, nrdE2; ribonucleoside-diphosphate reductase beta chain: nrdB.
6. dCDP <=> dCTP. ATP + dCDP <=> ADP + dCTP (R02326, EC 2.7.4.6). Catalysed by nucleoside-diphosphate kinase: ndk.
7. New starting compound: UDP => dUDP. Reaction R02018 (nrdZ_1, nrdZ_2, nrdA, nrdE2, nrdB), as in step 1 of reaction sequence 1.
8. dUDP <=> dUTP. Reaction R02331 (ndk), as in step 2 of reaction sequence 1.

Reaction sequence 4
1. L-Glutamine => Carbamoyl phosphate. 2 ATP + L-Glutamine + HCO3- + H2O <=> 2 ADP + Orthophosphate + L-Glutamate + Carbamoyl phosphate (R00575, EC 6.3.5.5). Catalysed by carbamoyl-phosphate synthase large subunit: carB_1 (CB4_00714), carB_2 (CB4_01692); carbamoyl-phosphate synthase small subunit: carA_1 (CB4_00713), carA_2 (CB4_01691).
2. Carbamoyl phosphate => N-Carbamoyl-L-aspartate. Carbamoyl phosphate + L-Aspartate <=> Orthophosphate + N-Carbamoyl-L-aspartate (R01397, EC 2.1.3.2). Catalysed by aspartate carbamoyltransferase catalytic subunit: pyrB (CB4_02156).
3. N-Carbamoyl-L-aspartate <=> (S)-Dihydroorotate. (S)-Dihydroorotate + H2O <=> N-Carbamoyl-L-aspartate (R01993, EC 3.5.2.3). Catalysed by dihydroorotase: pyrC (CB4_01690).
4. (S)-Dihydroorotate <=> Orotate. (S)-Dihydroorotate + NAD+ <=> Orotate + H+ + NADH (R01869, EC 1.3.1.14). Catalysed by dihydroorotate dehydrogenase electron transfer subunit: pyrK (CB4_01693); dihydroorotate dehydrogenase (NAD+) catalytic subunit: pyrD (CB4_01694).
5. Orotate + 5-Phospho-alpha-D-ribose 1-diphosphate <=> Orotidine 5'-phosphate. Orotidine 5'-phosphate + Diphosphate <=> Orotate + 5-Phospho-alpha-D-ribose 1-diphosphate (R01870, EC 2.4.2.10). Catalysed by orotate phosphoribosyltransferase: pyrE (CB4_01696).
6. Orotidine 5'-phosphate => UMP. Orotidine 5'-phosphate <=> UMP + CO2 (R00965, EC 4.1.1.23). Catalysed by orotidine-5'-phosphate decarboxylase: pyrF (CB4_01695).

Further reactions
- Uracil => UMP. UMP + Diphosphate <=> Uracil + 5-Phospho-alpha-D-ribose 1-diphosphate (R00966, EC 2.4.2.9). Catalysed by uracil phosphoribosyltransferase: upp (CB4_00585); pyrimidine operon attenuation protein / uracil phosphoribosyltransferase: pyrR (CB4_01688).
- UMP => Uridine. UMP + H2O <=> Uridine + Orthophosphate (R00963, EC 3.1.3.5). Catalysed by 5'/3'-nucleotidase: surE (CB4_03337).
- Uridine <=> Uracil. Uridine + Orthophosphate <=> Uracil + alpha-D-Ribose 1-phosphate (R01876, EC 2.4.2.2). Catalysed by pyrimidine-nucleoside phosphorylase: pdp (CB4_00983); purine/pyrimidine-nucleoside phosphorylase: CB4_03773.
- dUMP => dUDP. ATP + dUMP <=> ADP + dUDP (R02098, EC 2.7.4.9). Catalysed by dTMP kinase: tmk_1.
- dUMP => Deoxyuridine. dUMP + H2O <=> Deoxyuridine + Orthophosphate (R02102, EC 3.1.3.5). Catalysed by 5'/3'-nucleotidase: surE.
- Deoxyuridine <=> Uracil. Deoxyuridine + Orthophosphate <=> Uracil + 2-Deoxy-D-ribose 1-phosphate (R02484, EC 2.4.2.2). Catalysed by pyrimidine-nucleoside phosphorylase: pdp.
- dTMP => Thymidine. dTMP + H2O <=> Thymidine + Orthophosphate (R01569, EC 3.1.3.5). Catalysed by 5'/3'-nucleotidase: surE.
- Thymidine <=> Thymine + 2-Deoxy-D-ribose 1-phosphate. Thymidine + Orthophosphate <=> Thymine + 2-Deoxy-D-ribose 1-phosphate (R01570, EC 2.4.2.2). Catalysed by pyrimidine-nucleoside phosphorylase: pdp; purine/pyrimidine-nucleoside phosphorylase: CB4_03773.
- dTTP => dTMP. dTTP + H2O <=> dTMP + Diphosphate (R11323, EC 3.6.1.-). Catalysed by nucleoside triphosphate pyrophosphatase: maf (CB4_01163).
- UTP => UMP. UTP + H2O <=> UMP + Diphosphate (R00662, EC 3.6.1.-). Catalysed by nucleoside triphosphate pyrophosphatase: maf.
- CTP => CMP. CTP + H2O <=> CMP + Diphosphate (R00515, EC 3.6.1.-). Catalysed by nucleoside triphosphate pyrophosphatase: maf.
- Cytosine <=> Cytidine. Cytidine + Orthophosphate <=> Cytosine + alpha-D-Ribose 1-phosphate (R02296, EC 2.4.2.2). Catalysed by pyrimidine-nucleoside phosphorylase: pdp; purine/pyrimidine-nucleoside phosphorylase: CB4_03773.
- CMP => Cytidine. CMP + H2O <=> Cytidine + Orthophosphate (R00511, EC 3.1.3.5). Catalysed by 5'/3'-nucleotidase: surE.
- CMP <=> CDP. ATP + CMP <=> ADP + CDP (R00512, EC 2.7.4.25). Catalysed by CMP/dCMP kinase: cmk (CB4_03094).
- dCMP => dUMP. dCMP + H2O <=> dUMP + Ammonia (R01663, EC 3.5.4.12). Catalysed by dCMP deaminase: CB4_01326.
- dCMP => Deoxycytidine. dCMP + H2O <=> Deoxycytidine + Orthophosphate (R01664, EC 3.1.3.5). Catalysed by 5'/3'-nucleotidase: surE.
- dCMP <=> dCDP. ATP + dCMP <=> ADP + dCDP (R01665, EC 2.7.4.25). Catalysed by CMP/dCMP kinase: cmk.
- 2'-Deoxy-5-hydroxymethylcytidine-5'-diphosphate => 2'-Deoxy-5-hydroxymethylcytidine-5'-triphosphate. 2'-Deoxy-5-hydroxymethylcytidine-5'-diphosphate + ATP <=> 2'-Deoxy-5-hydroxymethylcytidine-5'-triphosphate + ADP (R00139, EC 2.7.4.6). Catalysed by nucleoside-diphosphate kinase: ndk.
- Deoxycytidine => Deoxyuridine. Deoxycytidine + H2O <=> Deoxyuridine + Ammonia (R02485, EC 3.5.4.5). Catalysed by cytidine deaminase: cdd (CB4_01432).
- Cytidine => Uridine. Cytidine + H2O <=> Uridine + Ammonia (R01878, EC 3.5.4.5). Catalysed by cytidine deaminase: cdd.
- 3'-UMP => Uridine. 3'-UMP + H2O <=> Uridine + Orthophosphate (R01877, EC 3.1.3.6). Catalysed by 5'/3'-nucleotidase: surE.
- 3'-CMP => Cytidine. 3'-CMP + H2O <=> Cytidine + Orthophosphate (R02370, EC 3.1.3.6). Catalysed by 5'/3'-nucleotidase: surE.

Compounds on the reference map, across all species
UDP; DNA; RNA; CMP; CTP; L-Glutamine; UTP; Urea; beta-Alanine; UMP; Uracil; CDP; 5-Phospho-alpha-D-ribose 1-diphosphate; Carbamoyl phosphate; Thymine; Thymidine; 3-Oxopropanoate; dCMP; Orotate; Uridine; (S)-Dihydroorotate; dTDP; dTMP; dUMP; Cytosine; Malonate; 5,6-Dihydrouracil; N-Carbamoyl-L-aspartate; dCTP; dTTP; dUTP; Cytidine; Deoxyuridine; 2-Deoxy-D-ribose 1-phosphate; dCDP; Barbiturate; Deoxycytidine; 3',5'-Cyclic CMP; 3-Hydroxypropanoate; Orotidine 5'-phosphate; Pseudouridine 5'-phosphate; (R)-3-Amino-2-methylpropanoate; dUDP; 3'-UMP; Carbamate; Pseudouridine; Methylmalonate; 2',3'-Cyclic CMP; 2',3'-Cyclic UMP; 5-Methylcytosine; 3-Ureidopropionate; 5-Hydroxymethyldeoxycytidylate; 5-Methylbarbiturate; 3'-CMP; P1,P4-Bis(5'-uridyl) tetraphosphate; 2'-Deoxy-5-hydroxymethylcytidine-5'-diphosphate; 2'-Deoxy-5-hydroxymethylcytidine-5'-triphosphate; 3-Oxo-3-ureidopropanoate; (Z)-3-Ureidoacrylate peracid; (Z)-3-Peroxyaminoacrylate; Aminoacrylate; Ureidoacrylate; 3-Oxo-3-ureidoisobutyrate; (R)-5,6-Dihydrothymine; (R)-3-Ureidoisobutyrate; 3',5'-Cyclic UMP

This pathway is Pyrimidine metabolism - Aneurinibacillus soli.
KEGG pathway asoc00240
Class: Metabolism > Nucleotide metabolism

Modules complete in this genome
- Pyrimidine ribonucleotide biosynthesis, UMP => UDP/UTP,CDP/CTP (M00052)
- Deoxyribonucleotide biosynthesis, ADP/GDP/CDP/UDP => dATP/dGTP/dCTP/dUTP (M00053)
- Pyrimidine deoxyribonucleotide biosynthesis, UDP => dTTP (M00938)

Related pathways
- Pentose phosphate pathway; Arginine biosynthesis; Alanine, aspartate and glutamate metabolism; Valine, leucine and isoleucine degradation; beta-Alanine metabolism
